# Rprml
Organism: Mus musculus (translated from human by orthology)
Evidence: text mining, prediction, high-throughput screens or automatic expansion of pathway diagrams; not curated as such by hand
Identifier: Q3URD2
Protein name: Reprimo-like protein

Text-mined or predicted regulation:
Transcription factors without a cited paper, each regulates transcription of Rprml: Stat1 [PAZAR, DoRothEA confidence D]